Pathway: Quorum sensing - Sinorhizobium americanum
KEGG pathway same02024
Organism: Sinorhizobium americanum (Prokaryotes > Bacteria > Alphaproteobacteria > Sinorhizobium)
The steps and any description are KEGG's general ones. This genome's genes are matched to them by orthology.
Class: Cellular Processes > Cellular community - prokaryotes

Quorum sensing (QS) is a regulatory system that allows bacteria to share information about cell density and adjust gene expression accordingly. All QS bacteria produce and release chemical signal molecules called autoinducers (AIs) that increase in concentration as a function of cell density. The most commonly studied AIs belong to one of the following three categories: acylated homoserine lactones, also referred to as AI-1, used by Gram-negative bacteria; peptide signals, used by Gram-positive bacteria; and AI-2, used by both Gram-negative and Gram-positive bacteria. QS can be divided into at least 4 steps: production of AIs by the bacterial cell; release of AIs, either actively or passively, into the surrounding environment; recognition of AIs by specific receptors; and leading to changes in gene regulation once they exceed a threshold concentration. The processes controlled by QS include virulence, competence, conjugation, antibiotic production, motility, sporulation, and biofilm formation.

[Interactions and regulation (reference wiring, genes placed by orthology)]
  traI is linked to traR via N-(3-Oxooctanoyl)homoserine lactone.
  traR induces expression of traI and trbB group (trbB, trbC, trbD, trbE, trbJ, trbK, trbL, trbF, trbG, trbH, trbI).
  traM inhibits traR.
  traR induces expression of traM.
  SAMCFNEI73_Ch0475 [crp]/SAMCFNEI73_pC1712 [crp] induces expression of SAMCFNEI73_Ch2142 [zur].
  traI is linked to SAMCFNEI73_Ch2068 [sinR] via N-Acyl-L-homoserine lactone.
  SAMCFNEI73_Ch2068 [sinR] induces expression of traI.

[Genes]
  hfq (SAMCFNEI73_Ch1593): RNA-binding protein Hfq [K03666]
  aroH (SAMCFNEI73_Ch2077): phospho-2-dehydro-3-deoxyheptonate aldolase AroH [K01626; EC 2.5.1.54]
  SAMCFNEI73_Ch2307: phenazine antibiotic biosynthesis-like protein [K06998; EC 5.3.3.17]
  SAMCFNEI73_Ch3184: phenazine antibiotic biosynthesis-like protein [K06998; EC 5.3.3.17]
  kdpE (SAMCFNEI73_pC0858): transcriptional regulator KdpE [K07667]
  SAMCFNEI73_Ch3662: LuxR family transcriptional regulator [K07782]
  SAMCFNEI73_Ch0863: LuxR/GerE family transcriptional regulator [K18098]
  traI (SAMCFNEI73_pB0529): autoinducer synthesis protein [K22955; EC 2.3.1.184]
  traR (SAMCFNEI73_pB0517): transcriptional activator protein TraR [K19732]
  trbB (SAMCFNEI73_pB0528): conjugal transfer protein TrbB [K20527; EC 7.4.2.8]
  trbC (SAMCFNEI73_pB0527): conjugal transfer protein TrbC [K20528]
  trbD (SAMCFNEI73_pB0526): conjugal transfer protein TrbD [K20529]
  trbE (SAMCFNEI73_pB0525): conjugal transfer protein TrbE [K20530; EC 7.4.2.8]
  trbJ (SAMCFNEI73_pB0524): conjugal transfer protein TrbJ [K20266]
  trbK (SAMCFNEI73_pB0523): conjugal transfer protein TrbK [K20555]
  trbL (SAMCFNEI73_pB0522): conjugal transfer protein TrbL [K07344]
  trbF (SAMCFNEI73_pB0521): conjugal transfer protein TrbF [K20531]
  trbG (SAMCFNEI73_pB0520): conjugal transfer protein TrbG [K20532]
  trbH (SAMCFNEI73_pB0519): conjugal transfer protein TrbH [K20267]
  trbI (SAMCFNEI73_pB0518): conjugal transfer protein TrbI [K20533]
  traM (SAMCFNEI73_pB0516): transcriptional repressor TraM [K20272]
  SAMCFNEI73_Ch2345: ABC transporter substrate-binding protein [K02055]
  SAMCFNEI73_Ch2506: periplasmic binding ABC transporter [K02055]
  SAMCFNEI73_Ch2532: ABC transporter periplasmic-binding protein YdcS [K02055]
  SAMCFNEI73_Ch2869: ABC transporter substrate-binding protein [K02055]
  potD (SAMCFNEI73_pC1120): spermidine/putrescine-binding periplasmic protein [K02055]
  SAMCFNEI73_Ch2508: binding-protein-dependent transport system inner membrane protein [K02053]
  SAMCFNEI73_Ch2535: inner membrane ABC transporter permease protein YdcV [K02053]
  SAMCFNEI73_Ch2866: binding-protein-dependent transport system inner membrane protein [K02053]
  SAMCFNEI73_pC1118: ABC transporter [K02053]
  SAMCFNEI73_Ch2507: transport system permease [K02054]
  SAMCFNEI73_Ch2534: inner membrane ABC transporter permease protein YdcU [K02054]
  SAMCFNEI73_Ch2867: ABC transporter permease [K02054]
  potB (SAMCFNEI73_pC1119): spermidine/putrescine transport system permease PotB [K02054]
  potA (SAMCFNEI73_Ch2509): spermidine/putrescine import ATP-binding protein PotA [K02052]
  SAMCFNEI73_Ch2533: ABC transporter ATP-binding protein YdcT [K02052]
  potA (SAMCFNEI73_Ch2868): spermidine/putrescine import ATP-binding protein PotA [K02052]
  potA (SAMCFNEI73_pC1117): spermidine/putrescine import ATP-binding protein PotA [K02052]
  SAMCFNEI73_Ch0977: Leu/Ile/Val-binding protein [K01999]
  SAMCFNEI73_Ch1908: ABC transporter substrate-binding protein [K01999]
  SAMCFNEI73_Ch2419: branched chain amino acid ABC transporter substrate-binding protein [K01999]
  SAMCFNEI73_Ch2850: Leu/Ile/Val-binding protein [K01999]
  SAMCFNEI73_Ch3393: ABC transporter substrate-binding protein [K01999]
  SAMCFNEI73_pA0203: branched-chain amino acid ABC transporter, amino acid-binding protein [K01999]
  SAMCFNEI73_pC0298: branched-chain amino acid ABC transporter, amino acid-binding protein [K01999]
  SAMCFNEI73_pC0868: Leu/Ile/Val-binding protein [K01999]
  SAMCFNEI73_pC1067: Leu/Ile/Val-binding protein [K01999]
  SAMCFNEI73_pC1449: Leu/Ile/Val-binding protein [K01999]
  SAMCFNEI73_pC1488: branched-chain amino ABC transporter substrate-binding protein [K01999]
  SAMCFNEI73_pC1506: extracellular ligand-binding receptor [K01999]
  SAMCFNEI73_Ch1228: ABC-transporter permease protein [K01997]
  SAMCFNEI73_Ch2420: branched-chain amino acid ABC transporter permease [K01997]
  livH (SAMCFNEI73_Ch2855): high-affinity branched-chain amino acid transport system permease LivH [K01997]
  SAMCFNEI73_Ch3396: ABC transporter permease [K01997]
  livH (SAMCFNEI73_pA0202): high-affinity branched-chain amino acid transport system permease protein LivH [K01997]
  livH (SAMCFNEI73_pC0299): high-affinity branched-chain amino acid transport system permease protein LivH [K01997]
  SAMCFNEI73_pC0869: ABC transporter permease [K01997]
  SAMCFNEI73_pC1451: ABC transporter permease [K01997]
  SAMCFNEI73_pC1491: branched-chain amino acid ABC transporter permease [K01997]
  livH (SAMCFNEI73_pC1504): high-affinity branched-chain amino acid transport system permease LivH [K01997]
  livM (SAMCFNEI73_Ch2421): high-affinity branched-chain amino acid transport system permease LivM [K01998]
  braE (SAMCFNEI73_Ch2854): high-affinity branched-chain amino acid transport system permease BraE [K01998]
  SAMCFNEI73_Ch3397: ABC transporter permease [K01998]
  livM (SAMCFNEI73_pA0201): branched-chain amino acid transport system permease protein LivM [K01998]
  livM (SAMCFNEI73_pC0300): branched-chain amino acid transport system permease protein LivM [K01998]
  SAMCFNEI73_pC0870: branched-chain amino acid ABC transporter permease [K01998]
  livM (SAMCFNEI73_pC1450): branched-chain amino acid transport permease protein [K01998]
  SAMCFNEI73_pC1492: ABC transporter permease [K01998]
  SAMCFNEI73_pC1503: branched-chain amino acid ABC transporter permease [K01998]
  livG (SAMCFNEI73_Ch2422): branched-chain amino acid ABC transporter ATP-binding protein [K01995]
  livG (SAMCFNEI73_Ch2853): high-affinity branched-chain amino acid transport ATP-binding protein LivG [K01995]
  SAMCFNEI73_Ch3394: ABC transporter ATP-binding protein [K01995]
  livG (SAMCFNEI73_pA0200): branched-chain amino acid transport ATP-binding protein LivG [K01995]
  livG (SAMCFNEI73_pC0301): branched-chain amino acid transport ATP-binding protein LivG [K01995]
  livG (SAMCFNEI73_pC0871): high-affinity branched-chain amino acid transport ATP-binding protein LivG [K01995]
  SAMCFNEI73_pC1452: ABC transporter ATP-binding protein [K01995]
  SAMCFNEI73_pC1489: ABC transporter ATP-binding protein [K01995]
  livG (SAMCFNEI73_pC1505): high-affinity branched-chain amino acid transport ATP-binding protein LivG [K01995]
  braG (SAMCFNEI73_Ch2423): high-affinity branched-chain amino acid transporter ATP-binding protein BraG [K01996]
  livF (SAMCFNEI73_Ch2852): high-affinity branched-chain amino acid transport ATP-binding protein LivF [K01996]
  SAMCFNEI73_Ch3395: ABC transporter ATP-binding protein [K01996]
  livF (SAMCFNEI73_pA0199): branched-chain amino acid transport ATP-binding protein LivF [K01996]
  livF (SAMCFNEI73_pC0302): branched-chain amino acid transport ATP-binding protein LivF [K01996]
  livF (SAMCFNEI73_pC0872): high-affinity branched-chain amino acid transport ATP-binding protein LivF [K01996]
  livF (SAMCFNEI73_pC1448): high-affinity branched-chain amino acid transport ATP-binding protein LivF [K01996]
  SAMCFNEI73_pC1490: ABC transporter ATP-binding protein [K01996]
  livF (SAMCFNEI73_pC1502): high-affinity branched-chain amino acid transport ATP-binding protein LivF [K01996]
  SAMCFNEI73_pC1496: beta-lactamase-like protein [K13075; EC 3.1.1.81]
  SAMCFNEI73_pC0803: pectate lysase [K01728; EC 4.2.2.2]
  fadD (SAMCFNEI73_Ch0488): long-chain-fatty-acid--CoA ligase FadD [K01897; EC 6.2.1.3]
  SAMCFNEI73_pC1485: long-chain-fatty-acid--CoA ligase [K01897; EC 6.2.1.3]
  SAMCFNEI73_Ch0475: Crp family transcriptional regulator [K10914]
  SAMCFNEI73_pC1712: transcriptional regulator, Crp/Fnr family [K10914]
  SAMCFNEI73_Ch2142: zinc uptake transcriptional regulator protein [K09823]
  ribD (SAMCFNEI73_Ch1279): riboflavin biosynthesis protein RibD [K11752; EC 3.5.4.26, 1.1.1.193]
  traI (SAMCFNEI73_Ch2069): autoinducer synthesis protein [K22968; EC 2.3.1.184]
  SAMCFNEI73_Ch2068: transcriptional regulator NgrR, LuxR family [K19733]
  oppA (SAMCFNEI73_pC0957): periplasmic oligopeptide-binding protein OppA [K15580]
  oppB (SAMCFNEI73_pC0958): oligopeptide transport system permease OppB [K15581]
  oppC (SAMCFNEI73_pC0959): oligopeptide transport system permease OppC [K15582]
  SAMCFNEI73_pC0960: ABC transporter ATP-binding protein YejF [K10823, K15583]
  SAMCFNEI73_pB0420: lipid [K20344]
  SAMCFNEI73_pB0419: secretion protein, HlyD family [K20345]
  SAMCFNEI73_Ch1748: peptide ABC transporter substrate-binding protein [K02035]
  dppA (SAMCFNEI73_Ch2524): periplasmic dipeptide transport protein DppA [K02035]
  ddpA (SAMCFNEI73_Ch2781): D,D-dipeptide-binding periplasmic protein DdpA [K02035]
  SAMCFNEI73_pA0192: ABC transporter periplasmic solute-binding protein [K02035]
  gsiB (SAMCFNEI73_pC0202): glutathione-binding protein GsiB [K02035]
  appA (SAMCFNEI73_pC0346): oligopeptide-binding protein AppA [K02035]
  dppA (SAMCFNEI73_pC0637): periplasmic dipeptide transport protein DppA [K02035]
  agpA (SAMCFNEI73_pC0824): periplasmic alpha-galactoside-binding protein AgpA [K02035]
  ddpA (SAMCFNEI73_pC1112): D,D-dipeptide-binding periplasmic protein DdpA [K02035]
  oppA (SAMCFNEI73_pC1141): periplasmic oligopeptide-binding protein OppA [K02035]
  oppA (SAMCFNEI73_pC1427): oligopeptide ABC transporter, periplasmic oligopeptide-binding protein OppA [K02035]
  SAMCFNEI73_pC1750: transport of small molecule [K02035]
  gsiC (SAMCFNEI73_Ch2525): glutathione transport system permease GsiC [K02033]
  dppB (SAMCFNEI73_Ch2780): dipeptide transport system permease DppB [K02033]
  dppB (SAMCFNEI73_pA0191): dipeptide transport system permease protein DppB [K02033]
  SAMCFNEI73_pC0203: peptide transport system permease protein [K02033]
  appB (SAMCFNEI73_pC0347): oligopeptide transport system permease AppB [K02033]
  gsiC (SAMCFNEI73_pC0636): glutathione transport system permease GsiC [K02033]
  appB (SAMCFNEI73_pC0825): oligopeptide transport system permease AppB [K02033]
  dppB (SAMCFNEI73_pC1111): dipeptide transport system permease DppB [K02033]
  dppB (SAMCFNEI73_pC1142): dipeptide transport system permease DppB [K02033]
  dppB (SAMCFNEI73_pC1426): dipeptide transport system permease protein DppB [K02033]
  SAMCFNEI73_pC1747: transport of small molecule [K02033]
  dppC (SAMCFNEI73_Ch2526): dipeptide transport system permease DppC [K02034]
  dppC (SAMCFNEI73_Ch2779): dipeptide transport system permease DppC [K02034]
  SAMCFNEI73_pA0190: ABC transporter permease protein [K02034]
  ddpC (SAMCFNEI73_pC0204): D,D-dipeptide transport system permease protein DdpC [K02034]
  appC (SAMCFNEI73_pC0348): oligopeptide transport system permease AppC [K02034]
  dppC (SAMCFNEI73_pC0635): dipeptide transport system permease DppC [K02034]
  appC (SAMCFNEI73_pC0826): oligopeptide transport system permease AppC [K02034]
  ddpC (SAMCFNEI73_pC1110): D,D-dipeptide transport system permease protein DdpC [K02034]
  dppC (SAMCFNEI73_pC1143): dipeptide transport system permease DppC [K02034]
  dppC (SAMCFNEI73_pC1425): dipeptide transport system permease protein DppC [K02034]
  SAMCFNEI73_pC1746: transport of small molecule [K02034]
  gsiA (SAMCFNEI73_Ch2527): glutathione import ATP-binding protein GsiA [K02031, K02032]
  oppD (SAMCFNEI73_Ch2778): oligopeptide transport ATP-binding protein OppD [K02031]
  SAMCFNEI73_pA0189: ABC transporter ATP-binding protein [K02031, K02032]
  oppF (SAMCFNEI73_pC0205): oligopeptide transport ATP-binding protein OppF [K02031, K02032]
  gsiA (SAMCFNEI73_pC0345): glutathione import ATP-binding protein GsiA [K02031, K02032]
  gsiA (SAMCFNEI73_pC0634): glutathione import ATP-binding protein GsiA [K02031, K02032]
  gsiA (SAMCFNEI73_pC0823): glutathione import ATP-binding protein GsiA [K02031, K02032]
  gsiA (SAMCFNEI73_pC1109): glutathione import ATP-binding protein GsiA [K02031]
  oppD (SAMCFNEI73_pC1144): oligopeptide transport ATP-binding protein OppD [K02031]
  oppB (SAMCFNEI73_pC1424): oligopeptide transport system permease protein OppB [K02031]
  SAMCFNEI73_pC1749: transport of small molecule [K02031]
  oppF (SAMCFNEI73_Ch2777): oligopeptide transport ATP-binding protein YkfD [K02032]
  dppF (SAMCFNEI73_pC1108): dipeptide transport ATP-binding protein DppF [K02032]
  appF (SAMCFNEI73_pC1145): oligopeptide transport ATP-binding protein AppF [K02032]
  oppF (SAMCFNEI73_pC1423): oligopeptide transport ATP-binding protein OppF [K02032]
  SAMCFNEI73_pC1748: ABC-type oligopeptide transport system, ATPase component [K02032]
  SAMCFNEI73_Ch0455: membrane protein insertase YidC [K03217]
  secD (SAMCFNEI73_Ch0562): protein translocase subunit SecDF [K12257]
  secD (SAMCFNEI73_Ch1673): protein translocase subunit SecDF [K12257]
  secE (SAMCFNEI73_Ch1464): preprotein translocase subunit SecE [K03073]
  secG (SAMCFNEI73_Ch1568): protein-export membrane protein secG [K03075]
  secY (SAMCFNEI73_Ch1498): protein translocase subunit SecY [K03076]
  SAMCFNEI73_Ch1672: immunogenic membrane protein YajC [K03210]
  secA (SAMCFNEI73_Ch2999): protein translocase subunit SecA [K03070; EC 7.4.2.8]
  ftsY (SAMCFNEI73_Ch3617): signal recognition particle-docking protein FtsY [K03110]
  secB (SAMCFNEI73_Ch0006): protein-export protein SecB [K03071]
  ffh (SAMCFNEI73_Ch3624): signal recognition particle protein Ffh [K03106; EC 3.6.5.4]

[Compounds on the reference map, across all species]
Oxygen; Orthophosphate; Sulfate; Succinate semialdehyde; 4-Aminobutanoate; L-Noradrenaline; L-Adrenaline; L-Fucose; N-Butyryl-L-homoserine lactone; N-(3-Oxooctanoyl)homoserine lactone; N-Heptanoylhomoserine lactone; N-(3-Hydroxy-7-cis-tetradecenoyl)homoserine lactone; 2-Heptyl-3-hydroxy-quinolone; AI-2; 3',5'-Cyclic diGMP; CAI-1; N-Acyl-L-homoserine lactone; cis-11-Methyl-2-dodecenoic acid; 2-Heptyl-4(1H)-quinolone; N-(4-Coumaroyl)-L-homoserine lactone; (4S)-4-Hydroxy-5-phosphooxypentane-2,3-dione; N-(3-Hydroxybutanoyl)-L-homoserine lactone; N-Hexanoyl-L-homoserine lactone; N-(3-Oxohexanoyl)-L-homoserine lactone; N-Octanoyl-L-homoserine lactone; N-3-Hydroxyoctanoyl-L-homoserine lactone; N-3-Oxo-dodecanoyl-L-homoserine lactone; cis-2-Dodecenoic acid; AIP-1; CSP; CSP; Blp; SHP2; SHP3; cCF10; iCF10; cAD1; iAD1; ComX pheromone; PhrA pentapeptide; PhrC pentapeptide; PhrE pentapeptide; PhrF pentapeptide; PhrG pentapeptide; PhrH pentapeptide; PhrK pentapeptide; NprX peptide; PapR peptide; AIP-2; AIP-3; AIP-4; AgrD peptide; AgrD1 peptide; GBAP; R-THMF

[Related pathways]
  Flagellar assembly
